A KEGG organism pathway
Organism: Vibrio sp. EJY3 (Prokaryotes > Bacteria > other Gammaproteobacteria > Vibrio)
Derived from the reference map by orthology, which does not show that the pathway is active here.

[Reactions]
  4-Chlorocatechol => 3-Chloro-cis,cis-muconate. 4-Chlorocatechol + Oxygen <=> 3-Chloro-cis,cis-muconate (R04258, EC 1.13.11.1). Catalysed by catechol 1,2-dioxygenase: VEJY3_17906.
  3-Chloro-cis,cis-muconate => Protoanemonin. 3-Chloro-cis,cis-muconate <=> Protoanemonin + Hydrochloric acid + CO2 (R05390, EC 5.5.1.1). Catalysed by muconate cycloisomerase: VEJY3_17896.
  Tetrachlorocatechol => Tetrachloro-cis,cis-muconate. Tetrachlorocatechol + Oxygen <=> Tetrachloro-cis,cis-muconate (R09134, EC 1.13.11.1). Catalysed by catechol 1,2-dioxygenase: VEJY3_17906.

This pathway is Chlorocyclohexane and chlorobenzene degradation - Vibrio sp. EJY3.
KEGG pathway vej00361
Class: Metabolism > Xenobiotics biodegradation and metabolism
